Organism: Geospiza fortis. Proteins placed by automatic annotation (unreviewed entries).

Sub-pathway: sn-glycerol 3-phosphate from glycerol
Step 1 of 1: glycerol kinase (EC 2.7.1.30). Genes: GK (A0A8N5EXH1)
  glycerol + ATP = sn-glycerol 3-phosphate + ADP + H(+) [RHEA:21644]

Not placed at a step:
Other members. Genes: GK5 (A0A8N5I0K9)

Pathway: glycerol degradation via glycerol kinase pathway (polyol metabolism) in Geospiza fortis.
